Riboflavin biosynthesis in Wansuia hejianensis

Class: Cofactor biosynthesis. Proteins placed by automatic annotation (unreviewed entries).

Sub-pathway: 2-hydroxy-3-oxobutyl phosphate from D-ribulose 5-phosphate
Step 1 of 1: 3,4-dihydroxy-2-butanone-4-phosphate synthase (EC 4.1.99.12); GTP cyclohydrolase II (EC 3.5.4.25). Genes: ribBA (H9Q79_09980, A0A7G9G8Z8)
  D-ribulose 5-phosphate = (2S)-2-hydroxy-3-oxobutyl phosphate + formate + H(+) [RHEA:18457]
  GTP + 4 H2O = 2,5-diamino-6-hydroxy-4-(5-phosphoribosylamino)-pyrimidine + formate + 2 phosphate + 3 H(+) [RHEA:23704]

Sub-pathway: 5-amino-6-(D-ribitylamino)uracil from GTP
Step 2 of 4: diaminohydroxyphosphoribosylaminopyrimidine deaminase (EC 3.5.4.26); 5-amino-6-(5-phosphoribosylamino)uracil reductase (EC 1.1.1.193). Genes: ribD (H9Q79_09990, A0A7G9G900)
  2,5-diamino-6-hydroxy-4-(5-phosphoribosylamino)-pyrimidine + H2O + H(+) = 5-amino-6-(5-phospho-D-ribosylamino)uracil + NH4(+) [RHEA:21868]
  5-amino-6-(5-phospho-D-ribitylamino)uracil + NADP(+) = 5-amino-6-(5-phospho-D-ribosylamino)uracil + NADPH + H(+) [RHEA:17845]

Sub-pathway: riboflavin from 2-hydroxy-3-oxobutyl phosphate and 5-amino-6-(D-ribitylamino)uracil
Step 1 of 2: 6,7-dimethyl-8-ribityllumazine synthase (EC 2.5.1.78). Genes: ribH (H9Q79_09975, A0A7G9G8Z7)
  (2S)-2-hydroxy-3-oxobutyl phosphate + 5-amino-6-(D-ribitylamino)uracil = 6,7-dimethyl-8-(1-D-ribityl)lumazine + phosphate + 2 H2O + H(+) [RHEA:26152]
